Flagellar assembly - Sediminibacterium planctonicum
KEGG pathway sedt02040
Organism: Sediminibacterium planctonicum (Prokaryotes > Bacteria > Bacteroidota > Sediminibacterium)
The steps and any description are KEGG's general ones. This genome's genes are matched to them by orthology.
Class: Cellular Processes > Cell motility

[Genes]
* rpoD (TEGAF0_05050): RNA polymerase sigma factor RpoD [K03086]
* TEGAF0_23770: RNA polymerase sigma factor RpoD [K03086]
* rpoN (TEGAF0_16070): RNA polymerase sigma-54 factor [K03092]
